A KEGG organism pathway
Organism: Pantoea sp. At-9b (Prokaryotes > Bacteria > Enterobacteria > Pantoea)
The steps and any description are KEGG's general ones. This genome's genes are matched to them by orthology.

## Reactions
* Trinitrotoluene => 4-Hydroxylamino-2,6-dinitrotoluene. Trinitrotoluene + 2 NADPH + 2 H+ <=> 4-Hydroxylamino-2,6-dinitrotoluene + 2 NADP+ + H2O (R08014, EC 1.-.-.-). Catalysed by nitroreductase: Pat9b_1288; nitroreductase / dihydropteridine reductase: Pat9b_5421; N-ethylmaleimide reductase: Pat9b_1685, Pat9b_4216, Pat9b_4657.
* Trinitrotoluene => 4-Hydroxylamino-2,6-dinitrotoluene. Trinitrotoluene + 2 NADH + 2 H+ <=> 4-Hydroxylamino-2,6-dinitrotoluene + 2 NAD+ + H2O (R08017, EC 1.-.-.-). Catalysed by nitroreductase: Pat9b_1288; nitroreductase / dihydropteridine reductase: Pat9b_5421; N-ethylmaleimide reductase: Pat9b_1685, Pat9b_4216, Pat9b_4657.
* Trinitrotoluene => 2-Hydroxylamino-4,6-dinitrotoluene. Trinitrotoluene + 2 NADH + 2 H+ <=> 2-Hydroxylamino-4,6-dinitrotoluene + 2 NAD+ + H2O (R08042, EC 1.-.-.-). Catalysed by nitroreductase: Pat9b_1288; nitroreductase / dihydropteridine reductase: Pat9b_5421; N-ethylmaleimide reductase: Pat9b_1685, Pat9b_4216, Pat9b_4657.

The pathway described above: Nitrotoluene degradation - Pantoea sp. At-9b
KEGG pathway pao00633
Class: Metabolism > Xenobiotics biodegradation and metabolism
